A KEGG organism pathway
Organism: Lysobacter gummosus (Prokaryotes > Bacteria > other Gammaproteobacteria > Lysobacter)
Genes are placed on KEGG's reference pathway by orthology. The organism may not use every step.

[Reactions]
- Succinate + Quinone => Fumarate + Hydroquinone. Quinone + Succinate <=> Hydroquinone + Fumarate (R02164, EC 1.3.5.1). Catalysed by succinate dehydrogenase flavoprotein subunit: sdhA (LG3211_3053); succinate dehydrogenase iron-sulfur subunit: LG3211_3052; succinate dehydrogenase cytochrome b subunit: sdhC (LG3211_3055); succinate dehydrogenase membrane anchor subunit: sdhD (LG3211_3054).
- Ubiquinone + NADH + H+ => Ubiquinol + NAD+. Ubiquinone + NADH + H+ + 4 H+ <=> Ubiquinol + NAD+ + 4 H+ (R11945, EC 7.1.1.2). Catalysed by NADH-quinone oxidoreductase subunit A: LG3211_2199; NADH-quinone oxidoreductase subunit B: LG3211_2200; NADH-quinone oxidoreductase subunit C: nuoC (LG3211_2201); NADH-quinone oxidoreductase subunit D: nuoD (LG3211_2202); NADH-quinone oxidoreductase subunit E: nuoE (LG3211_2203); NADH-quinone oxidoreductase subunit F: nuoF (LG3211_2204); NADH-quinone oxidoreductase subunit G: nuoG (LG3211_2205); NADH-quinone oxidoreductase subunit H: LG3211_2206; NADH-quinone oxidoreductase subunit I: LG3211_2207; NADH-quinone oxidoreductase subunit J: LG3211_2208; NADH-quinone oxidoreductase subunit K: nuoK (LG3211_2209); NADH-quinone oxidoreductase subunit L: LG3211_2210; NADH-quinone oxidoreductase subunit M: LG3211_2211; NADH-quinone oxidoreductase subunit N: LG3211_2212.

[Other genes on the map]
- LG3211_4964: FAD binding domain protein [K03885; EC 1.6.5.9]
- petA (LG3211_3608): ubiquinol-cytochrome c reductase, iron-sulfur subunit [K00411; EC 7.1.1.8]
- LG3211_3607: cytochrome b(C-terminal)/b6/petD family protein [K00412]
- LG3211_3606: cytochrome C1 family protein [K00413]
- cyoE (LG3211_0487): protoheme IX farnesyltransferase [K02257; EC 2.5.1.141]
- cyoD (LG3211_2432): cytochrome o ubiquinol oxidase subunit IV [K02300]
- cyoD (LG3211_4830): cytochrome o ubiquinol oxidase subunit IV [K02300]
- LG3211_0483: cytochrome c oxidase subunit III family protein [K02276; EC 7.1.1.9]
- ctaD (LG3211_0480): cytochrome c oxidase, subunit I [K02274; EC 7.1.1.9]
- coxB (LG3211_0479): cytochrome c oxidase, subunit II [K02275; EC 7.1.1.9]
- LG3211_0482: cytochrome c oxidase assembly CtaG/Cox11 family protein [K02258]
- LG3211_0486: cytochrome oxidase assembly family protein [K02259; EC 1.17.99.9]
- cyoC (LG3211_2433): cytochrome o ubiquinol oxidase, subunit III [K02299]
- LG3211_4831: cytochrome c oxidase subunit III family protein [K02299]
- cyoB (LG3211_2434): cytochrome o ubiquinol oxidase, subunit I [K02298; EC 7.1.1.3]
- cyoB (LG3211_4832): cytochrome bo terminal oxidase subunit I [K02298; EC 7.1.1.3]
- cyoA (LG3211_2435): ubiquinol oxidase, subunit II [K02297; EC 7.1.1.3]
- LG3211_4833: COX Aromatic Rich Motif family protein [K02297; EC 7.1.1.3]
- cydA (LG3211_2288): cytochrome d ubiquinol oxidase subunit 1 [K00425; EC 7.1.1.7]
- LG3211_5023: bacterial Cytochrome Ubiquinol Oxidase family protein [K00425; EC 7.1.1.7]
- cydB (LG3211_2289): cytochrome d ubiquinol oxidase, subunit II [K00426; EC 7.1.1.7]
- cydB (LG3211_4840): cytochrome d ubiquinol oxidase, subunit II [K00426; EC 7.1.1.7]
- cydB (LG3211_5022): cytochrome d ubiquinol oxidase, subunit II [K00426; EC 7.1.1.7]
- LG3211_2290: cyd operon protein YbgT [K00424; EC 7.1.1.7]
- atpA (LG3211_0716): ATP synthase F1, alpha subunit [K02111; EC 7.1.2.2, 7.2.2.1]
- atpD (LG3211_0718): ATP synthase F1, beta subunit [K02112; EC 7.1.2.2, 7.2.2.1]
- atpG (LG3211_0717): ATP synthase F1, gamma subunit [K02115]
- atpH (LG3211_0715): ATP synthase F1, delta subunit [K02113]
- atpC (LG3211_0719): ATP synthase F1, epsilon subunit [K02114]
- atpB (LG3211_0712): ATP synthase F0, A subunit [K02108]
- atpF (LG3211_0714): ATP synthase F0, B subunit [K02109]
- atpE (LG3211_0713): ATP synthase F0, C subunit [K02110]
- ppa (LG3211_0896): ppa [K01507; EC 3.6.1.1]
- ppk1 (LG3211_1680): polyphosphate kinase 1 [K00937; EC 2.7.4.1]
- ppk2 (LG3211_3800): polyphosphate kinase 2 [K22468; EC 2.7.4.34]

The pathway described above: Oxidative phosphorylation - Lysobacter gummosus
KEGG pathway lgu00190
Class: Metabolism > Energy metabolism

[Modules complete in this genome]
- Cytochrome bd ubiquinol oxidase (M00153)
- NADH:quinone oxidoreductase, prokaryotes (M00144)
- Succinate dehydrogenase, prokaryotes (M00149)
- Cytochrome bc1 complex respiratory unit (M00151)
- Cytochrome c oxidase, prokaryotes (M00155)
- Cytochrome o ubiquinol oxidase (M00417)
- F-type ATPase, prokaryotes and chloroplasts (M00157)
